L-proline biosynthesis in Caballeronia calidae

Class: Amino-acid biosynthesis. Proteins placed by automatic annotation (unreviewed entries).

Sub-pathway: L-glutamate 5-semialdehyde from L-glutamate
Step 1 of 2: glutamate 5-kinase (EC 2.7.2.11). Genes: proB (AWB78_06350, A0A158E6J6)
  L-glutamate + ATP = L-glutamyl 5-phosphate + ADP [RHEA:14877]
Step 2 of 2: glutamate-5-semialdehyde dehydrogenase (EC 1.2.1.41). Genes: proA (AWB78_02952, A0A158BQ05)
  L-glutamate 5-semialdehyde + phosphate + NADP(+) = L-glutamyl 5-phosphate + NADPH + H(+) [RHEA:19541]

Sub-pathway: L-proline from L-glutamate 5-semialdehyde
Step 1 of 1: pyrroline-5-carboxylate reductase (EC 1.5.1.2). Genes: proC (AWB78_02292, A0A158B540)
  L-proline + NAD(+) = (S)-1-pyrroline-5-carboxylate + NADH + 2 H(+) [RHEA:14105]
  L-proline + NADP(+) = (S)-1-pyrroline-5-carboxylate + NADPH + 2 H(+) [RHEA:14109]
